Pathway: Citrate cycle (TCA cycle) - Candidatus Njordibacter sp. Uisw_002
KEGG pathway njo00020
Organism: Candidatus Njordibacter sp. Uisw_002 (Prokaryotes > Bacteria > other Gammaproteobacteria > Njordibacter)
Genes are placed on KEGG's reference pathway by orthology. The organism may not use every step.
Only part of this genome's gene assignments is listed here.
Class: Metabolism > Carbohydrate metabolism

Citrate cycle, second carbon oxidation, 2-oxoglutarate => oxaloacetate (module M00011, complete in this genome)
1. 2-Oxoglutarate + Enzyme N6-(lipoyl)lysine => [Dihydrolipoyllysine-residue succinyltransferase] S-succinyldihydrolipoyllysine. 2-Oxoglutarate + Thiamin diphosphate <=> 3-Carboxy-1-hydroxypropyl-ThPP + CO2 (R00621, EC 1.2.4.2). Catalysed by 2-oxoglutarate dehydrogenase E1 component: ABXT42_06790. Then: 3-Carboxy-1-hydroxypropyl-ThPP + Enzyme N6-(lipoyl)lysine <=> [Dihydrolipoyllysine-residue succinyltransferase] S-succinyldihydrolipoyllysine + Thiamin diphosphate (R03316, EC 1.2.4.2). Catalysed by 2-oxoglutarate dehydrogenase E1 component: ABXT42_06790. Alternatively: 2-Oxoglutarate + Enzyme N6-(lipoyl)lysine <=> [Dihydrolipoyllysine-residue succinyltransferase] S-succinyldihydrolipoyllysine + CO2 (R01700, EC 1.2.4.2). Catalysed by 2-oxoglutarate dehydrogenase E1 component: ABXT42_06790.
2. [Dihydrolipoyllysine-residue succinyltransferase] S-succinyldihydrolipoyllysine <=> Succinyl-CoA + Enzyme N6-(dihydrolipoyl)lysine. Succinyl-CoA + Enzyme N6-(dihydrolipoyl)lysine <=> CoA + [Dihydrolipoyllysine-residue succinyltransferase] S-succinyldihydrolipoyllysine (R02570, EC 2.3.1.61). Catalysed by 2-oxoglutarate dehydrogenase E2 component (dihydrolipoamide succinyltransferase): odhB (ABXT42_06785).
3. Enzyme N6-(dihydrolipoyl)lysine <=> Enzyme N6-(lipoyl)lysine. Enzyme N6-(dihydrolipoyl)lysine + NAD+ <=> Enzyme N6-(lipoyl)lysine + NADH + H+ (R07618, EC 1.8.1.4). Catalysed by dihydrolipoyl dehydrogenase: lpdA (ABXT42_03700), lpdA (ABXT42_06780).
4. Succinyl-CoA <=> Succinate. ATP + Succinate + CoA <=> ADP + Orthophosphate + Succinyl-CoA (R00405, EC 6.2.1.5). Catalysed by succinyl-CoA synthetase alpha subunit: sucD (ABXT42_06770); succinyl-CoA synthetase beta subunit: sucC (ABXT42_06775).
5. Succinate <=> Fumarate. Quinone + Succinate <=> Hydroquinone + Fumarate (R02164, EC 1.3.5.1). Catalysed by succinate dehydrogenase flavoprotein subunit: sdhA (ABXT42_06800); succinate dehydrogenase iron-sulfur subunit: ABXT42_06795; succinate dehydrogenase membrane anchor subunit: sdhD (ABXT42_06805).
6. Fumarate <=> (S)-Malate. (S)-Malate <=> Fumarate + H2O (R01082, EC 4.2.1.2). Catalysed by fumarate hydratase, class I: ABXT42_03145.
7. (S)-Malate <=> Oxaloacetate. (S)-Malate + NAD+ <=> Oxaloacetate + NADH + H+ (R00342, EC 1.1.1.37). Catalysed by malate dehydrogenase: ABXT42_11515.

Citrate cycle, first carbon oxidation, oxaloacetate => 2-oxoglutarate (module M00010, complete in this genome)
1. Oxaloacetate + Acetyl-CoA <=> Citrate. Citrate + CoA <=> Acetyl-CoA + H2O + Oxaloacetate (R00351, EC 2.3.3.1, 2.3.3.5). Catalysed by citrate synthase: gltA (ABXT42_06815); 2-methylcitrate synthase: prpC (ABXT42_05910).
2. Citrate <=> Isocitrate. Citrate <=> cis-Aconitate + H2O (R01325, EC 4.2.1.3). Catalysed by aconitate hydratase 2 / 2-methylisocitrate dehydratase: acnB (ABXT42_06410). Then: Isocitrate <=> cis-Aconitate + H2O (R01900, EC 4.2.1.3). Catalysed by aconitate hydratase 2 / 2-methylisocitrate dehydratase: acnB. Alternatively: Citrate <=> Isocitrate (R01324, EC 4.2.1.3). Catalysed by aconitate hydratase 2 / 2-methylisocitrate dehydratase: acnB.
3. Isocitrate => 2-Oxoglutarate. Isocitrate + NADP+ <=> Oxalosuccinate + NADPH + H+ (R01899, EC 1.1.1.42). Catalysed by isocitrate dehydrogenase: icd (ABXT42_05965). Then: Oxalosuccinate <=> 2-Oxoglutarate + CO2 (R00268, EC 1.1.1.42). Catalysed by isocitrate dehydrogenase: icd. Alternatively: Isocitrate + NADP+ <=> 2-Oxoglutarate + CO2 + NADPH + H+ (R00267, EC 1.1.1.42). Catalysed by isocitrate dehydrogenase: icd.

Pyruvate oxidation, pyruvate => acetyl-CoA (module M00307, complete in this genome)
1. Pyruvate + Thiamin diphosphate => 2-(alpha-Hydroxyethyl)thiamine diphosphate. Pyruvate + Thiamin diphosphate <=> 2-(alpha-Hydroxyethyl)thiamine diphosphate + CO2 (R00014, EC 1.2.4.1). Catalysed by pyruvate dehydrogenase E1 component: aceE (ABXT42_03935).
2. 2-(alpha-Hydroxyethyl)thiamine diphosphate + Enzyme N6-(lipoyl)lysine <=> [Dihydrolipoyllysine-residue acetyltransferase] S-acetyldihydrolipoyllysine + Thiamin diphosphate (R03270, EC 1.2.4.1). Catalysed by pyruvate dehydrogenase E1 component: aceE.
3. [Dihydrolipoyllysine-residue acetyltransferase] S-acetyldihydrolipoyllysine <=> Acetyl-CoA + Enzyme N6-(dihydrolipoyl)lysine. Acetyl-CoA + Enzyme N6-(dihydrolipoyl)lysine <=> CoA + [Dihydrolipoyllysine-residue acetyltransferase] S-acetyldihydrolipoyllysine (R02569, EC 2.3.1.12). Catalysed by pyruvate dehydrogenase E2 component (dihydrolipoyllysine-residue acetyltransferase): ABXT42_03695, aceF (ABXT42_03940).
  Alternative to steps 1-3: Pyruvate => Acetyl-CoA. Pyruvate + CoA + NAD+ <=> Acetyl-CoA + CO2 + NADH + H+ (R00209, EC 1.2.1.104). Catalysed by pyruvate dehydrogenase E1 component: aceE; dihydrolipoyl dehydrogenase: lpdA; pyruvate dehydrogenase E2 component (dihydrolipoyllysine-residue acetyltransferase): ABXT42_03695, aceF.
4. Enzyme N6-(dihydrolipoyl)lysine <=> Enzyme N6-(lipoyl)lysine. Reaction R07618 (lpdA), as in step 3 of module M00011.

Further reactions
  Oxaloacetate => Phosphoenolpyruvate. ATP + Oxaloacetate <=> ADP + Phosphoenolpyruvate + CO2 (R00341, EC 4.1.1.49). Catalysed by phosphoenolpyruvate carboxykinase (ATP): ABXT42_11430.

Modules complete in this genome
  Citrate cycle, first carbon oxidation, oxaloacetate => 2-oxoglutarate (M00010)
  Citrate cycle, second carbon oxidation, 2-oxoglutarate => oxaloacetate (M00011)
  Gluconeogenesis, oxaloacetate => fructose-6P (M00003)
  Pyruvate oxidation, pyruvate => acetyl-CoA (M00307)
  Methylcitrate cycle (M00982)
